Lipoprotein biosynthesis (diacylglyceryl transfer) in Gluconacetobacter johannae

Class: Protein modification. Proteins placed by automatic annotation (unreviewed entries).

Member: phosphatidylglycerol--prolipoprotein diacylglyceryl transferase (EC 2.5.1.145). Genes: lgt (HLH21_16350, A0A7W4P4Q3)
  L-cysteinyl-[prolipoprotein] + a 1,2-diacyl-sn-glycero-3-phospho-(1'-sn-glycerol) = an S-1,2-diacyl-sn-glyceryl-L-cysteinyl-[prolipoprotein] + sn-glycerol 1-phosphate + H(+) [RHEA:56712]
